MapMan bin: Protein homeostasis > ubiquitin-proteasome system > N-degron pathways > Arg/N-degron pathway > N-terminal modification
Species: Malus domestica
Database: MapMan bin assignment (PLAZA 5.0)
Identifier: 19.2.1.2.1
Parent bin: Protein homeostasis > ubiquitin-proteasome system > N-degron pathways > Arg/N-degron pathway
Child terms with annotated genes: Protein homeostasis > ubiquitin-proteasome system > N-degron pathways > Arg/N-degron pathway > N-terminal modification > cysteine oxidase (PCO) (10); Protein homeostasis > ubiquitin-proteasome system > N-degron pathways > Arg/N-degron pathway > N-terminal modification > arginyl-tRNA-protein transferase (ATE) (2); Protein homeostasis > ubiquitin-proteasome system > N-degron pathways > Arg/N-degron pathway > N-terminal modification > Nt-glutamine amidase (NTAQ) (1); Protein homeostasis > ubiquitin-proteasome system > N-degron pathways > Arg/N-degron pathway > N-terminal modification > Nt-asparagine amidase (NTAN) (2)

Protein homeostasis > ubiquitin-proteasome system > N-degron pathways > Arg/N-degron pathway > N-terminal modification > cysteine oxidase (PCO) (10):
- MD06G1208200
- MD09G1048100
- MD09G1236500
- MD12G1009100
- MD12G1009200
- MD14G1006600
- MD14G1218600
- MD15G1373300
- MD17G1048300
- MD17G1266100

Protein homeostasis > ubiquitin-proteasome system > N-degron pathways > Arg/N-degron pathway > N-terminal modification > arginyl-tRNA-protein transferase (ATE) (2):
MD07G1220300 MD01G1132500

Protein homeostasis > ubiquitin-proteasome system > N-degron pathways > Arg/N-degron pathway > N-terminal modification > Nt-glutamine amidase (NTAQ) (1):
MD12G1074200

Protein homeostasis > ubiquitin-proteasome system > N-degron pathways > Arg/N-degron pathway > N-terminal modification > Nt-asparagine amidase (NTAN) (2):
MD02G1318500, MD07G1002700
